A KEGG organism pathway
Organism: Paralcaligenes sp. KSB-10 (Prokaryotes > Bacteria > Betaproteobacteria > Paralcaligenes)
Genes are placed on KEGG's reference pathway by orthology. The organism may not use every step.

Reactions:
* 5-Aminopentanoate <=> 5-Oxopentanoate. 5-Aminopentanoate + 2-Oxoglutarate <=> 5-Oxopentanoate + L-Glutamate (R02274, EC 2.6.1.48). Catalysed by 4-aminobutyrate aminotransferase / (S)-3-amino-2-methylpropionate transaminase / 5-aminovalerate transaminase: gabT (LSG25_08975).
* 5-Oxopentanoate <=> Glutarate. 5-Oxopentanoate + NAD+ + H2O <=> Glutarate + NADH + H+ (R02401, EC 1.2.1.20). Catalysed by succinate-semialdehyde dehydrogenase / glutarate-semialdehyde dehydrogenase: LSG25_08760, LSG25_16535, LSG25_17115.
* Glutarate + 2-Oxoglutarate => (S)-2-Hydroxyglutarate + Succinate. Glutarate + 2-Oxoglutarate + Oxygen <=> (S)-2-Hydroxyglutarate + Succinate + CO2 (R12216, EC 1.14.11.64). Catalysed by glutarate dioxygenase: csiD (LSG25_13825).
* Glutarate => Glutaryl-CoA. Glutarate + Succinyl-CoA <=> Glutaryl-CoA + Succinate (R13035, EC 2.8.3.-). Catalysed by glutaryl-CoA transferase: LSG25_18205, LSG25_13140.
* Glutaryl-CoA => Crotonoyl-CoA. Glutaryl-CoA + Electron-transferring flavoprotein <=> Crotonoyl-CoA + Reduced electron-transferring flavoprotein + CO2 (R02488, EC 1.3.8.6). Catalysed by glutaryl-CoA dehydrogenase: LSG25_10570.
* Crotonoyl-CoA => (S)-3-Hydroxybutanoyl-CoA. (S)-3-Hydroxybutanoyl-CoA <=> Crotonoyl-CoA + H2O (R03026, EC 4.2.1.17). Catalysed by enoyl-CoA hydratase: LSG25_18095.
* Acetoacetyl-CoA => Acetyl-CoA. 2 Acetyl-CoA <=> CoA + Acetoacetyl-CoA (R00238, EC 2.3.1.9). Catalysed by acetyl-CoA C-acetyltransferase: LSG25_05975, LSG25_15295, LSG25_15385, LSG25_03175.
* L-Lysine <=> D-Lysine (R00460, EC 5.1.1.10). Catalysed by amino-acid racemase: LSG25_05800.
* Delta1-Piperideine-2-carboxylate => L-Pipecolate. L-Pipecolate + NADP+ <=> Delta1-Piperideine-2-carboxylate + NADPH + H+ (R02203, EC 1.5.1.1). Catalysed by 1-piperideine-2-carboxylate/1-pyrroline-2-carboxylate reductase [NAD(P)H]: LSG25_19450.
* L-2-Aminoadipate 6-semialdehyde <=> L-2-Aminoadipate (R13037). Catalysed by L-aminoadipate-semialdehyde dehydrogenase: LSG25_19460.
* [Dihydrolipoyllysine-residue succinyltransferase] S-glutaryldihydrolipoyllysine => Glutaryl-CoA. Glutaryl-CoA + Enzyme N6-(dihydrolipoyl)lysine <=> CoA + [Dihydrolipoyllysine-residue succinyltransferase] S-glutaryldihydrolipoyllysine (R02571, EC 2.3.1.61). Catalysed by 2-oxoglutarate dehydrogenase E2 component (dihydrolipoamide succinyltransferase): odhB (LSG25_09050).
* Enzyme N6-(dihydrolipoyl)lysine => Enzyme N6-(lipoyl)lysine. Enzyme N6-(dihydrolipoyl)lysine + NAD+ <=> Enzyme N6-(lipoyl)lysine + NADH + H+ (R07618, EC 1.8.1.4). Catalysed by dihydrolipoyl dehydrogenase: lpdA (LSG25_09045), lpdA (LSG25_03075), LSG25_03115.
* D-Lysine <=> 6-Amino-2-oxohexanoate. D-Lysine + 2-Oxo acid <=> 6-Amino-2-oxohexanoate + D-Amino acid (R02851, EC 2.6.1.21). Catalysed by D-alanine transaminase: LSG25_14135.
* Delta1-Piperideine-2-carboxylate => L-Pipecolate. L-Pipecolate + NAD+ <=> Delta1-Piperideine-2-carboxylate + NADH + H+ (R02201, EC 1.5.1.1). Catalysed by 1-piperideine-2-carboxylate/1-pyrroline-2-carboxylate reductase [NAD(P)H]: LSG25_19450.
* 4-Trimethylammoniobutanal => 4-Trimethylammoniobutanoate. 4-Trimethylammoniobutanal + NAD+ + H2O <=> 4-Trimethylammoniobutanoate + NADH + H+ (R03283, EC 1.2.1.3). Catalysed by aldehyde dehydrogenase (NAD+): LSG25_10700.

Compounds on the reference map, across all species:
Acetyl-CoA; 2-Oxoglutarate; Glycine; Succinate; L-Lysine; Thiamin diphosphate; Butanoyl-CoA; Acetoacetate; 2-Oxoadipate; Acetoacetyl-CoA; L-Pipecolate; 5-Aminopentanoate; N6-(L-1,3-Dicarboxypropyl)-L-lysine; (S)-2,3,4,5-Tetrahydropyridine-2-carboxylate; Carnitine; Glutarate; Glutaryl-CoA; D-Lysine; Crotonoyl-CoA; L-2-Aminoadipate; 5-Aminopentanamide; (R)-2-Hydroxyglutarate; (3S)-3,6-Diaminohexanoate; (S)-3-Hydroxybutanoyl-CoA; 4-Trimethylammoniobutanal; 4-Trimethylammoniobutanoate; (3S,5S)-3,5-Diaminohexanoate; Procollagen 5-hydroxy-L-lysine; (3S)-3-Hydroxy-N6,N6,N6-trimethyl-L-lysine; Cadaverine; Protein lysine; N6-Acetyl-L-lysine; 5-Acetamidopentanoate; (S)-2-Hydroxyglutarate; 6-Amino-2-oxohexanoate; 5-Oxopentanoate; 5-Phosphooxy-L-lysine; (S)-5-Amino-3-oxohexanoic acid; N6,N6,N6-Trimethyl-L-lysine; D-Lysopine; L-2-Aminoadipate 6-semialdehyde; Delta1-Piperideine-2-carboxylate; 5-(D-Galactosyloxy)-L-lysine-procollagen; (2R,5S)-2,5-Diaminohexanoate; L-3-Aminobutyryl-CoA; Protein N6-methyl-L-lysine; Protein N6,N6-dimethyl-L-lysine; Protein N6,N6,N6-trimethyl-L-lysine; 6-Acetamido-2-oxohexanoate; 2-Amino-5-oxohexanoate; [Dihydrolipoyllysine-residue succinyltransferase] S-glutaryldihydrolipoyllysine; 5-Aminopentanal; Enzyme N6-(lipoyl)lysine; Enzyme N6-(dihydrolipoyl)lysine; L-Hydroxylysine; 4-Carboxy-1-hydroxybutyryl-ThPP

This pathway is Lysine degradation - Paralcaligenes sp. KSB-10.
KEGG pathway park00310
Class: Metabolism > Amino acid metabolism

Related pathways:
* Citrate cycle (TCA cycle); Lysine biosynthesis; Biotin metabolism
